L-phenylalanine biosynthesis in Acetobacter tropicalis

Class: Amino-acid biosynthesis. Proteins placed by automatic annotation (unreviewed entries).

Sub-pathway: phenylpyruvate from prephenate
Step 1 of 1: prephenate dehydratase (EC 4.2.1.51). Genes: AtDm6_2995 (A0A094YL51)
  prephenate + H(+) = 3-phenylpyruvate + CO2 + H2O [RHEA:21648]
